Organism: Capsicum annuum
Source: MapMan bin assignment (PLAZA 5.0)

Alpha-class (21):
CAN.G837.31, CAN.G250.8, CAN.G404.5, CAN.G162.66, CAN.G38.17, CAN.G311.60, CAN.G1458.3, CAN.G1014.7, CAN.G770.2, CAN.G1580.4, CAN.G1517.3, CAN.G479.20, CAN.G206.163, CAN.G324.9, CAN.G1681.5, CAN.G203.50, CAN.G981.61, CAN.G1394.9, CAN.G92.25, CAN.G394.61, CAN.G545.3

Alpha-like-class (1):
CAN.G1235.25

Beta-class (2):
CAN.G1655.3, CAN.G248.19

Beta-like-class (9):
CAN.G572.3 CAN.G845.30 CAN.G761.9 CAN.G422.19 CAN.G572.39 CAN.G761.8 CAN.G572.4 CAN.G572.2 CAN.G422.18

MapMan bin: Cell wall organisation > cell wall proteins > expansin activities
Identifier: 21.4.2
Parent bin: Cell wall organisation > cell wall proteins
Child terms with annotated genes: Cell wall organisation > cell wall proteins > expansin activities > alpha-class expansin (21); Cell wall organisation > cell wall proteins > expansin activities > alpha-like-class expansin (1); Cell wall organisation > cell wall proteins > expansin activities > beta-class expansin (2); Cell wall organisation > cell wall proteins > expansin activities > beta-like-class expansin (9)
